A KEGG organism pathway
Organism: Thermoanaerobacterium xylanolyticum (Prokaryotes > Bacteria > Clostridia > Thermoanaerobacterium)
Derived from the reference map by orthology, which does not show that the pathway is active here.

Reactions
trans-Cinnamate => Phenylpropanoate. Phenylpropanoate + NAD+ <=> trans-Cinnamate + NADH + H+ (R02252, EC 1.3.1.31). Catalysed by 2-enoate reductase: Thexy_2131.
Phenylpyruvate <=> L-Phenylalanine. L-Phenylalanine + 2-Oxoglutarate <=> Phenylpyruvate + L-Glutamate (R00694, EC 2.6.1.1, 2.6.1.9). Catalysed by aspartate aminotransferase: Thexy_1256, Thexy_0848; histidinol-phosphate aminotransferase: Thexy_0447.
Phenylpyruvate <=> 2-Hydroxy-3-phenylpropenoate (R01378, EC 5.3.2.1). Catalysed by phenylpyruvate tautomerase: Thexy_1717.
2-Phenylacetamide => Phenylacetic acid. 2-Phenylacetamide + H2O <=> Phenylacetic acid + Ammonia (R02540, EC 3.5.1.4). Catalysed by amidase: Thexy_0992.

The pathway described above: Phenylalanine metabolism - Thermoanaerobacterium xylanolyticum
KEGG pathway txy00360
Class: Metabolism > Amino acid metabolism
